Ligand: GP ALPHA 1
Organism: Arabidopsis thaliana

Receptors in cell-cell communication lists:
1. AT1G16260: listed by PlantPhoneDB; from orthologs
2. AT1G17910: listed by PlantPhoneDB; from orthologs
3. AT1G19390: listed by PlantPhoneDB; from orthologs
4. AT1G25390: listed by PlantPhoneDB; from orthologs
5. AT1G69730: listed by PlantPhoneDB; from orthologs
6. AT1G69910: listed by PlantPhoneDB; from orthologs
7. AT2G23450: listed by PlantPhoneDB; from orthologs
8. AT3G25490: listed by PlantPhoneDB; from orthologs
9. AT3G53840: listed by PlantPhoneDB; from orthologs
10. AT4G31100: listed by PlantPhoneDB; from orthologs
11. AT4G31110: listed by PlantPhoneDB; from orthologs
12. AT5G02070: listed by PlantPhoneDB; from orthologs
13. AT5G66790: listed by PlantPhoneDB; from orthologs
14. RFO1: listed by PlantPhoneDB; from orthologs
15. WAK1 (Wall-associated receptor kinase 1): listed by PlantPhoneDB; from orthologs
16. WAK2 (Wall-associated receptor kinase 2): listed by PlantPhoneDB; from orthologs
17. WAK3 (Wall-associated receptor kinase 3): listed by PlantPhoneDB; from orthologs
18. WAK4 (Wall-associated receptor kinase 4): listed by PlantPhoneDB; from orthologs
19. WAK5 (Wall-associated receptor kinase 5): listed by PlantPhoneDB; from orthologs
20. WAKL1 (Wall-associated receptor kinase-like 1): listed by PlantPhoneDB; from orthologs
21. WAKL10 (Wall-associated receptor kinase-like 10): listed by PlantPhoneDB; from orthologs
22. WAKL2 (Wall-associated receptor kinase-like 2): listed by PlantPhoneDB; from orthologs
23. WAKL3 (Wall-associated receptor kinase-like 3): listed by PlantPhoneDB; from orthologs
24. WAKL4 (Wall-associated receptor kinase-like 4): listed by PlantPhoneDB; from orthologs
25. WAKL5 (Wall-associated receptor kinase-like 5): listed by PlantPhoneDB; from orthologs
26. WAKL6 (Wall-associated receptor kinase-like 6): listed by PlantPhoneDB; from orthologs